Tricarboxylic acid cycle in Anaerofustis stercorihominis DSM 17244

Class: Carbohydrate metabolism. Proteins placed by automatic annotation (unreviewed entries).

Sub-pathway: isocitrate from oxaloacetate
Step 1 of 2: citrate synthase (unknown stereospecificity) (EC 2.3.3.16); citrate (Si)-synthase (EC 2.3.3.1). Genes: ANASTE_01466 (B1CBW7)
  oxaloacetate + acetyl-CoA + H2O = citrate + CoA + H(+) [RHEA:16845]

Not placed at a step:
Other members. Genes: ANASTE_01339 (B1CBJ0)
